A KEGG organism pathway
Organism: Emergencia timonensis (Prokaryotes > Bacteria > Clostridia > Emergencia)
Projected from a reference pathway through KEGG orthologs, so not all of it need apply to this organism.

Reactions:
  Propanoyl-CoA <=> Propenoyl-CoA. Electron-transferring flavoprotein + Propanoyl-CoA <=> Reduced electron-transferring flavoprotein + Propenoyl-CoA (R04432, EC 1.3.8.1). Catalysed by butyryl-CoA dehydrogenase: bcd_1 (CE91St48_06210), bcd2_1 (CE91St48_15040), bcd_2 (CE91St48_25710), bcd_3 (CE91St48_33900), bcd2_2 (CE91St48_30850).
  3-Oxopropanoate => Acetyl-CoA. 3-Oxopropanoate + CoA + NAD+ <=> Acetyl-CoA + CO2 + NADH + H+ (R00705, EC 1.2.1.18, 1.2.1.27). Catalysed by malonate-semialdehyde dehydrogenase (acetylating) / methylmalonate-semialdehyde dehydrogenase: iolA (CE91St48_21760).
  3-Oxopropanoate => Acetyl-CoA. 3-Oxopropanoate + CoA + NADP+ <=> Acetyl-CoA + CO2 + NADPH + H+ (R00706, EC 1.2.1.18). Catalysed by malonate-semialdehyde dehydrogenase (acetylating) / methylmalonate-semialdehyde dehydrogenase: iolA.
  beta-Alanine <=> 3-Oxopropanoate. beta-Alanine + 2-Oxoglutarate <=> 3-Oxopropanoate + L-Glutamate (R00908, EC 2.6.1.19). Catalysed by 4-aminobutyrate aminotransferase: CE91St48_34290.
  5,6-Dihydrouracil <=> Uracil. 5,6-Dihydrouracil + NAD+ <=> Uracil + NADH + H+ (R00977, EC 1.3.1.1). Catalysed by dihydropyrimidine dehydrogenase (NAD+) subunit PreA: CE91St48_26890.
  5,6-Dihydrouracil <=> 3-Ureidopropionate. 5,6-Dihydrouracil + H2O <=> 3-Ureidopropionate (R02269, EC 3.5.2.2). Catalysed by dihydropyrimidinase: CE91St48_33980.
  3-Aminopropanal => beta-Alanine. 3-Aminopropanal + NAD+ + H2O <=> beta-Alanine + NADH + H+ (R00904, EC 1.2.1.3). Catalysed by aldehyde dehydrogenase (NAD+): CE91St48_32360.
  4-Aminobutyraldehyde => 4-Aminobutanoate. 4-Aminobutyraldehyde + NAD+ + H2O <=> 4-Aminobutanoate + NADH + H+ (R02549, EC 1.2.1.3). Catalysed by aldehyde dehydrogenase (NAD+): CE91St48_32360.

The pathway described above: beta-Alanine metabolism - Emergencia timonensis
KEGG pathway etm00410
Class: Metabolism > Metabolism of other amino acids
